Methionine Metabolism in Occidentia massiliensis Os18
Subsystem of EMBL GEMs Occidentia massiliensis Os18, a genome-scale metabolic model of Occidentia massiliensis Os18. It holds 4 reactions.
The model file names no subsystems; reactions are grouped by the subsystem or pathway that their identifiers have in BiGG, VMH, KEGG or MetaCyc, so a group may be only a fragment of its pathway.

reaction | equation | compartment | EC | gene rule | PMID
CYSTL: Cystathionine b-lyase | L-Cystathionine + H2O -> L-Homocysteine + Ammonium + Pyruvate | cytosol | 4.4.1.8 | - | -
AHCi: Adenosylhomocysteinase | S-Adenosyl-L-homocysteine + H2O <-> Adenosine + L-Homocysteine | cytosol | 3.3.1.1 | - | -
CYTOM: Cytosine 5 methyltransferase | S-Adenosyl-L-methionine + Cytosine <-> S-Adenosyl-L-homocysteine + H+ + 5-Methylcytosine | cytosol | 2.1.1.37 | - | -
METSOXR1: L-methionine-S-oxide reductase | L-Methionine Sulfoxide + Reduced thioredoxin -> H2O + L-Methionine + Oxidized thioredoxin | cytosol | 1.8.4.14 | - | -